A KEGG organism pathway
Organism: Halanaeroarchaeum sp. HSR-CO (Prokaryotes > Archaea > Methanobacteriota > Halanaeroarchaeum)
Derived from the reference map by orthology, which does not show that the pathway is active here.

Reaction sequence 1:
Step 1: Chorismate => Anthranilate. Chorismate + Ammonia <=> Anthranilate + Pyruvate + H2O (R00985, EC 4.1.3.27). Catalysed by anthranilate synthase component I: trpE (HSRCO_2330); anthranilate synthase component II: pabA (HSRCO_2329). Alternatively: Chorismate + L-Glutamine <=> Anthranilate + Pyruvate + L-Glutamate (R00986, EC 4.1.3.27). Catalysed by anthranilate synthase component I: trpE; anthranilate synthase component II: pabA.
Step 2: Anthranilate <=> N-(5-Phospho-D-ribosyl)anthranilate. N-(5-Phospho-D-ribosyl)anthranilate + Diphosphate <=> Anthranilate + 5-Phospho-alpha-D-ribose 1-diphosphate (R01073, EC 2.4.2.18). Catalysed by anthranilate phosphoribosyltransferase: trpD (HSRCO_2332).
Step 3: N-(5-Phospho-D-ribosyl)anthranilate <=> 1-(2-Carboxyphenylamino)-1-deoxy-D-ribulose 5-phosphate (R03509, EC 5.3.1.24). Catalysed by phosphoribosylanthranilate isomerase: trpF (HSRCO_2331).
Step 4: 1-(2-Carboxyphenylamino)-1-deoxy-D-ribulose 5-phosphate <=> Indoleglycerol phosphate. 1-(2-Carboxyphenylamino)-1-deoxy-D-ribulose 5-phosphate <=> Indoleglycerol phosphate + CO2 + H2O (R03508, EC 4.1.1.48). Catalysed by indole-3-glycerol phosphate synthase: trpC (HSRCO_0967).
Step 5: Indoleglycerol phosphate <=> L-Tryptophan. L-Serine + Indoleglycerol phosphate <=> L-Tryptophan + D-Glyceraldehyde 3-phosphate + H2O (R02722, EC 4.2.1.20). Catalysed by tryptophan synthase alpha chain: trpA (HSRCO_0969); tryptophan synthase beta chain: trpB (HSRCO_0629), trpB2 (HSRCO_0968).

Reaction sequence 2 (genes listed for only part of it):
Step 1: Phosphoenolpyruvate + D-Erythrose 4-phosphate => 2-Dehydro-3-deoxy-D-arabino-heptonate 7-phosphate. Reaction R01826. No gene is listed for this step.
Step 2: 2-Dehydro-3-deoxy-D-arabino-heptonate 7-phosphate => 3-Dehydroquinate. Reaction R03083. No gene is listed for this step.
Step 3: 3-Dehydroquinate <=> 3-Dehydroshikimate. 3-Dehydroquinate <=> 3-Dehydroshikimate + H2O (R03084, EC 4.2.1.10). Catalysed by 3-dehydroquinate dehydratase I: aroD (HSRCO_0974).
Step 4: 3-Dehydroshikimate <=> Shikimate. Shikimate + NADP+ <=> 3-Dehydroshikimate + NADPH + H+ (R02413, EC 1.1.1.25). Catalysed by shikimate dehydrogenase: aroE (HSRCO_1026).
Step 5: Shikimate => Shikimate 3-phosphate. ATP + Shikimate <=> ADP + Shikimate 3-phosphate (R02412, EC 2.7.1.71). Catalysed by shikimate kinase: aroK2 (HSRCO_2033).
Step 6: Shikimate 3-phosphate <=> 5-O-(1-Carboxyvinyl)-3-phosphoshikimate. Phosphoenolpyruvate + Shikimate 3-phosphate <=> Orthophosphate + 5-O-(1-Carboxyvinyl)-3-phosphoshikimate (R03460, EC 2.5.1.19). Catalysed by 3-phosphoshikimate 1-carboxyvinyltransferase: aroA (HSRCO_2046).
Step 7: 5-O-(1-Carboxyvinyl)-3-phosphoshikimate => Chorismate. 5-O-(1-Carboxyvinyl)-3-phosphoshikimate <=> Chorismate + Orthophosphate (R01714, EC 4.2.3.5). Catalysed by chorismate synthase: aroC (HSRCO_2047).

Reaction sequence 3:
Step 1: Chorismate <=> Prephenate (R01715, EC 5.4.99.5). Catalysed by chorismate mutase: pheA (HSRCO_2034).
Step 2: Prephenate => Phenylpyruvate. Prephenate <=> Phenylpyruvate + H2O + CO2 (R01373, EC 4.2.1.51). Catalysed by prephenate dehydratase: pheA2 (HSRCO_2692).
Step 3: Phenylpyruvate <=> L-Phenylalanine. L-Phenylalanine + 2-Oxoglutarate <=> Phenylpyruvate + L-Glutamate (R00694, EC 2.6.1.1, 2.6.1.9). Catalysed by aspartate aminotransferase: HSRCO_0893, HSRCO_1118, HSRCO_1311; histidinol-phosphate aminotransferase: hisC2 (HSRCO_1797).

Reaction sequence 4:
Step 1: Chorismate <=> Prephenate. Reaction R01715 (pheA), as in step 1 of reaction sequence 3.
Step 2: Prephenate <=> 3-(4-Hydroxyphenyl)pyruvate. Prephenate + NAD+ <=> 3-(4-Hydroxyphenyl)pyruvate + CO2 + NADH + H+ (R01728, EC 1.3.1.12). Catalysed by prephenate dehydrogenase: tyrA (HSRCO_2042).
Step 3: 3-(4-Hydroxyphenyl)pyruvate <=> L-Tyrosine. L-Tyrosine + 2-Oxoglutarate <=> 3-(4-Hydroxyphenyl)pyruvate + L-Glutamate (R00734, EC 2.6.1.1, 2.6.1.9). Catalysed by aspartate aminotransferase: HSRCO_0893, HSRCO_1118, HSRCO_1311; histidinol-phosphate aminotransferase: hisC2.

Further reactions:
L-Arogenate => L-Phenylalanine. L-Arogenate <=> L-Phenylalanine + H2O + CO2 (R00691, EC 4.2.1.51). Catalysed by prephenate dehydratase: pheA2.
Indoleglycerol phosphate <=> Indole. Indoleglycerol phosphate <=> Indole + D-Glyceraldehyde 3-phosphate (R02340, EC 4.2.1.20). Catalysed by tryptophan synthase alpha chain: trpA; tryptophan synthase beta chain: trpB, trpB2.
Indole => L-Tryptophan. L-Serine + Indole <=> L-Tryptophan + H2O (R00674, EC 4.2.1.20). Catalysed by tryptophan synthase alpha chain: trpA; tryptophan synthase beta chain: trpB, trpB2.
6-Deoxy-5-ketofructose 1-phosphate + L-Aspartate 4-semialdehyde => 2-Amino-3,7-dideoxy-D-threo-hept-6-ulosonic acid. L-Aspartate 4-semialdehyde + 6-Deoxy-5-ketofructose 1-phosphate <=> 2-Amino-3,7-dideoxy-D-threo-hept-6-ulosonic acid + Hydroxypyruvaldehyde phosphate (R08568, EC 2.2.1.10). Catalysed by fructose-bisphosphate aldolase / 2-amino-3,7-dideoxy-D-threo-hept-6-ulosonate synthase: HSRCO_0970.
2-Amino-3,7-dideoxy-D-threo-hept-6-ulosonic acid => 3-Dehydroquinate. 2-Amino-3,7-dideoxy-D-threo-hept-6-ulosonic acid + H2O + NAD+ <=> 3-Dehydroquinate + Ammonia + NADH + H+ (R08569, EC 1.4.1.24). Catalysed by 3-dehydroquinate synthase II: HSRCO_0972.

Compounds on the reference map, across all species:
Phosphoenolpyruvate; L-Tryptophan; L-Phenylalanine; L-Tyrosine; Anthranilate; 5-Phospho-alpha-D-ribose 1-diphosphate; Phenylpyruvate; 3,4-Dihydroxybenzoate; Chorismate; Prephenate; D-Erythrose 4-phosphate; Quinate; D-Fructose 1,6-bisphosphate; L-Aspartate 4-semialdehyde; Indole; Shikimate; 3-Hydroxybenzoate; L-Arogenate; 3-Dehydroquinate; D-Fructose 1-phosphate; 3-(4-Hydroxyphenyl)pyruvate; 5-O-(1-Carboxyvinyl)-3-phosphoshikimate; 1-(2-Carboxyphenylamino)-1-deoxy-D-ribulose 5-phosphate; 3-Dehydroshikimate; Shikimate 3-phosphate; Indoleglycerol phosphate; N-(5-Phospho-D-ribosyl)anthranilate; 2-Dehydro-3-deoxy-D-arabino-heptonate 7-phosphate; 6-Deoxy-5-ketofructose 1-phosphate; 2-Amino-3,7-dideoxy-D-threo-hept-6-ulosonic acid; L-Homophenylalanine; 2-Oxo-4-phenylbutyric acid; 2-Benzylmalic acid; 3-Benzylmalic acid; (4R,5R)-4,5-Dihydroxycyclohexa-1(6),2-diene-1-carboxylate

This pathway is Phenylalanine, tyrosine and tryptophan biosynthesis - Halanaeroarchaeum sp. HSR-CO.
KEGG pathway hahs00400
Class: Metabolism > Amino acid metabolism

Modules complete in this genome:
Tryptophan biosynthesis, chorismate => tryptophan (M00023)

Related pathways:
Glycolysis / Gluconeogenesis; Pentose phosphate pathway; Ubiquinone and other terpenoid-quinone biosynthesis; Tyrosine metabolism; Phenylalanine metabolism; Benzoate degradation; Tryptophan metabolism; Carbon fixation by Calvin cycle; Folate biosynthesis
